Biotin biosynthesis in Colletotrichum tofieldiae

Class: Cofactor biosynthesis. Proteins placed by automatic annotation (unreviewed entries).

Other members. Genes: CT0861_11064 (A0A161VLN7), CT0861_12296 (A0A166QGG9)
